# Nucleotide excision repair - Paracoccus ferrooxidans
KEGG pathway pfeo03420
Organism: Paracoccus ferrooxidans (Prokaryotes > Bacteria > Alphaproteobacteria > Paracoccus)
Derived from the reference map by orthology, which does not show that the pathway is active here.
Class: Genetic Information Processing > Replication and repair

[Genes]
ligA (E3U26_21875): NAD-dependent DNA ligase LigA [K01972; EC 6.5.1.2]
polA (E3U26_20195): DNA polymerase I [K02335; EC 2.7.7.7]
E3U26_19715: DNA helicase II [K03657; EC 5.6.2.4]
uvrA (E3U26_05630): excinuclease ABC subunit UvrA [K03701]
uvrB (E3U26_21160): excinuclease ABC subunit UvrB [K03702]
uvrC (E3U26_05985): excinuclease ABC subunit UvrC [K03703]
mfd (E3U26_00990): transcription-repair coupling factor [K03723; EC 5.6.2.4]
